A KEGG organism pathway
Organism: Pseudemcibacter aquimaris (Prokaryotes > Bacteria > Alphaproteobacteria > Pseudemcibacter)
Projected from a reference pathway through KEGG orthologs, so not all of it need apply to this organism.

Reaction sequence 1 (genes listed for only part of it)
1. L-Glutamate => 4-Aminobutanoate. Reaction R00261. No gene is listed for this step.
2. 4-Aminobutanoate <=> Succinate semialdehyde. 4-Aminobutanoate + 2-Oxoglutarate <=> Succinate semialdehyde + L-Glutamate (R01648, EC 2.6.1.19). Catalysed by 4-aminobutyrate aminotransferase / (S)-3-amino-2-methylpropionate transaminase / 5-aminovalerate transaminase: KW060_01020.
3. Succinate semialdehyde => Succinate. Succinate semialdehyde + NAD+ + H2O <=> Succinate + NADH + H+ (R00713, EC 1.2.1.16). Catalysed by succinate-semialdehyde dehydrogenase / glutarate-semialdehyde dehydrogenase: KW060_12060. Alternatively: Succinate semialdehyde + NADP+ + H2O <=> Succinate + NADPH + H+ (R00714, EC 1.2.1.16, 1.2.1.79). Catalysed by succinate-semialdehyde dehydrogenase / glutarate-semialdehyde dehydrogenase: KW060_12060.

Further reactions
Acetyl-CoA <=> Acetoacetyl-CoA. 2 Acetyl-CoA <=> CoA + Acetoacetyl-CoA (R00238, EC 2.3.1.9). Catalysed by acetyl-CoA C-acetyltransferase: KW060_02785.
(S)-3-Hydroxy-3-methylglutaryl-CoA => Acetoacetate + Acetyl-CoA. (S)-3-Hydroxy-3-methylglutaryl-CoA <=> Acetyl-CoA + Acetoacetate (R01360, EC 4.1.3.4). Catalysed by hydroxymethylglutaryl-CoA lyase: KW060_10460.
Acetoacetate <=> Acetoacetyl-CoA. Succinyl-CoA + Acetoacetate <=> Succinate + Acetoacetyl-CoA (R00410, EC 2.8.3.5). Catalysed by 3-oxoacid CoA-transferase subunit A: KW060_01745; 3-oxoacid CoA-transferase subunit B: KW060_01740.
Succinate <=> Fumarate. Quinone + Succinate <=> Hydroquinone + Fumarate (R02164, EC 1.3.5.1). Catalysed by succinate dehydrogenase flavoprotein subunit: sdhA (KW060_00375); succinate dehydrogenase iron-sulfur subunit: KW060_00370; succinate dehydrogenase cytochrome b subunit: sdhC (KW060_00385); succinate dehydrogenase membrane anchor subunit: sdhD (KW060_00380).
Pyruvate => (S)-2-Acetolactate. (S)-2-Acetolactate + CO2 <=> 2 Pyruvate (R00226, EC 2.2.1.6). Catalysed by acetolactate synthase I/II/III large subunit: KW060_09975, KW060_10290; acetolactate synthase I/III small subunit: ilvN (KW060_10285).
Pyruvate => Acetyl-CoA. 2 Reduced ferredoxin + Acetyl-CoA + CO2 + 2 H+ <=> 2 Oxidized ferredoxin + Pyruvate + CoA (R01196, EC 1.2.7.11). Catalysed by 2-oxoglutarate/2-oxoacid ferredoxin oxidoreductase subunit alpha: KW060_09400; 2-oxoglutarate/2-oxoacid ferredoxin oxidoreductase subunit beta: KW060_09395.
Crotonoyl-CoA <=> (S)-3-Hydroxybutanoyl-CoA. (S)-3-Hydroxybutanoyl-CoA <=> Crotonoyl-CoA + H2O (R03026, EC 4.2.1.17). Catalysed by 3-hydroxyacyl-CoA dehydrogenase / enoyl-CoA hydratase / 3-hydroxybutyryl-CoA epimerase / enoyl-CoA isomerase: fadB (KW060_12040).
(S)-3-Hydroxybutanoyl-CoA <=> Acetoacetyl-CoA. (S)-3-Hydroxybutanoyl-CoA + NAD+ <=> Acetoacetyl-CoA + NADH + H+ (R01975, EC 1.1.1.35). Catalysed by 3-hydroxyacyl-CoA dehydrogenase / enoyl-CoA hydratase / 3-hydroxybutyryl-CoA epimerase / enoyl-CoA isomerase: fadB; 3-hydroxyacyl-CoA dehydrogenase: KW060_14105.
(S)-3-Hydroxybutanoyl-CoA <=> Acetoacetyl-CoA. (S)-3-Hydroxybutanoyl-CoA + NADP+ <=> Acetoacetyl-CoA + NADPH + H+ (R01976, EC 1.1.1.157). Catalysed by 3-hydroxybutyryl-CoA dehydrogenase: KW060_14370.
(S)-3-Hydroxybutanoyl-CoA <=> (R)-3-Hydroxybutanoyl-CoA (R03276, EC 5.1.2.3). Catalysed by 3-hydroxyacyl-CoA dehydrogenase / enoyl-CoA hydratase / 3-hydroxybutyryl-CoA epimerase / enoyl-CoA isomerase: fadB.

This pathway is Butanoate metabolism - Pseudemcibacter aquimaris.
KEGG pathway paqi00650
Class: Metabolism > Carbohydrate metabolism
